FMN biosynthesis in Sphingomonas pokkalii

Class: Cofactor biosynthesis. Proteins placed by automatic annotation (unreviewed entries).

Sub-pathway: FMN from riboflavin (ATP route)
Step 1 of 1: riboflavin kinase (EC 2.7.1.26); FAD synthase (EC 2.7.7.2). Genes: DD559_13940 (A0A2U0SG00)
  riboflavin + ATP = FMN + ADP + H(+) [RHEA:14357]
  FMN + ATP + H(+) = FAD + diphosphate [RHEA:17237]
